One subsystem of AGORA2 Achromobacter xylosoxidans ERR2221246, a genome-scale metabolic model of Achromobacter xylosoxidans ERR2221246, version 2.01: 149 reactions and 109 genes.

- ATP + H2O -> ADP + H+ + phosphate in the cytosol. Demand for ATP, Cytosolic, no gene assigned.
- -> DNA replication in the cytosol. DNA replication, encoded by unknown gene and ERR2221246.contigs.RAST.CDS.4439 and ERR2221246.contigs.RAST.CDS.1547 and ERR2221246.contigs.RAST.CDS.3718 and ERR2221246.contigs.RAST.CDS.402 and ERR2221246.contigs.RAST.CDS.4159 and unknown gene and (ERR2221246.contigs.RAST.CDS.859 or ERR2221246.contigs.RAST.CDS.6056) and ERR2221246.contigs.RAST.CDS.4369 and (ERR2221246.contigs.RAST.CDS.2979 or ERR2221246.contigs.RAST.CDS.5349) and ERR2221246.contigs.RAST.CDS.1403 and ERR2221246.contigs.RAST.CDS.496 and ERR2221246.contigs.RAST.CDS.543 and ERR2221246.contigs.RAST.CDS.5377 and unknown genes and ERR2221246.contigs.RAST.CDS.403 and ERR2221246.contigs.RAST.CDS.401 and ERR2221246.contigs.RAST.CDS.1065 and ERR2221246.contigs.RAST.CDS.545 and ERR2221246.contigs.RAST.CDS.663 and ERR2221246.contigs.RAST.CDS.4161.
- -> Protein biosynthesis in the cytosol. Protein biosynthesis, encoded by ERR2221246.contigs.RAST.CDS.515 and (ERR2221246.contigs.RAST.CDS.1058 or ERR2221246.contigs.RAST.CDS.2955) and ERR2221246.contigs.RAST.CDS.400 and ERR2221246.contigs.RAST.CDS.4014 and ERR2221246.contigs.RAST.CDS.650 and ERR2221246.contigs.RAST.CDS.4208 and ERR2221246.contigs.RAST.CDS.2957 and ERR2221246.contigs.RAST.CDS.1917 and ERR2221246.contigs.RAST.CDS.2126 and ERR2221246.contigs.RAST.CDS.649 and ERR2221246.contigs.RAST.CDS.39 and ERR2221246.contigs.RAST.CDS.2946 and ERR2221246.contigs.RAST.CDS.50 and ERR2221246.contigs.RAST.CDS.4481 and ERR2221246.contigs.RAST.CDS.2951 and ERR2221246.contigs.RAST.CDS.2925 and ERR2221246.contigs.RAST.CDS.2956 and ERR2221246.contigs.RAST.CDS.3003 and (ERR2221246.contigs.RAST.CDS.1029 or ERR2221246.contigs.RAST.CDS.3163 or ERR2221246.contigs.RAST.CDS.1231) and ERR2221246.contigs.RAST.CDS.2948 and ERR2221246.contigs.RAST.CDS.2437 and ERR2221246.contigs.RAST.CDS.3682 and ERR2221246.contigs.RAST.CDS.661 and ERR2221246.contigs.RAST.CDS.2950 and ERR2221246.contigs.RAST.CDS.4478 and ERR2221246.contigs.RAST.CDS.2943 and unknown gene and ERR2221246.contigs.RAST.CDS.3258 and ERR2221246.contigs.RAST.CDS.4424 and ERR2221246.contigs.RAST.CDS.5383 and ERR2221246.contigs.RAST.CDS.3219 and ERR2221246.contigs.RAST.CDS.1903 and ERR2221246.contigs.RAST.CDS.2930 and ERR2221246.contigs.RAST.CDS.41 and ERR2221246.contigs.RAST.CDS.2874 and ERR2221246.contigs.RAST.CDS.526 and ERR2221246.contigs.RAST.CDS.2929 and unknown gene and ERR2221246.contigs.RAST.CDS.836 and ERR2221246.contigs.RAST.CDS.52 and ERR2221246.contigs.RAST.CDS.2949 and ERR2221246.contigs.RAST.CDS.523 and ERR2221246.contigs.RAST.CDS.3559 and ERR2221246.contigs.RAST.CDS.2438 and ERR2221246.contigs.RAST.CDS.2921 and ERR2221246.contigs.RAST.CDS.1905 and ERR2221246.contigs.RAST.CDS.2920 and ERR2221246.contigs.RAST.CDS.2958 and ERR2221246.contigs.RAST.CDS.3164 and ERR2221246.contigs.RAST.CDS.510 and ERR2221246.contigs.RAST.CDS.2945 and ERR2221246.contigs.RAST.CDS.3259 and ERR2221246.contigs.RAST.CDS.4480 and ERR2221246.contigs.RAST.CDS.3162 and ERR2221246.contigs.RAST.CDS.2922 and ERR2221246.contigs.RAST.CDS.2927 and ERR2221246.contigs.RAST.CDS.2944 and ERR2221246.contigs.RAST.CDS.5441 and ERR2221246.contigs.RAST.CDS.839 and ERR2221246.contigs.RAST.CDS.2119 and ERR2221246.contigs.RAST.CDS.2923 and ERR2221246.contigs.RAST.CDS.2125 and ERR2221246.contigs.RAST.CDS.2924 and ERR2221246.contigs.RAST.CDS.2141 and ERR2221246.contigs.RAST.CDS.2960 and ERR2221246.contigs.RAST.CDS.2926 and ERR2221246.contigs.RAST.CDS.4406 and ERR2221246.contigs.RAST.CDS.4317 and ERR2221246.contigs.RAST.CDS.1902 and ERR2221246.contigs.RAST.CDS.5187 and ERR2221246.contigs.RAST.CDS.497 and ERR2221246.contigs.RAST.CDS.2928 and ERR2221246.contigs.RAST.CDS.51 and ERR2221246.contigs.RAST.CDS.2947 and ERR2221246.contigs.RAST.CDS.2952 and ERR2221246.contigs.RAST.CDS.1904 and ERR2221246.contigs.RAST.CDS.4042.
- -> RNA transcription in the cytosol. RNA transcription, encoded by ERR2221246.contigs.RAST.CDS.2959 and ERR2221246.contigs.RAST.CDS.495 and unknown genes and ERR2221246.contigs.RAST.CDS.4442 and unknown gene and ERR2221246.contigs.RAST.CDS.49 and ERR2221246.contigs.RAST.CDS.521 and (ERR2221246.contigs.RAST.CDS.3114 or ERR2221246.contigs.RAST.CDS.4893) and ERR2221246.contigs.RAST.CDS.48 and ERR2221246.contigs.RAST.CDS.2494 and ERR2221246.contigs.RAST.CDS.399 and ERR2221246.contigs.RAST.CDS.4222.
Boundary reactions, cytosol, leaves the system: 4-Hydroxy-benzyl alcohol; 5-deoxyribose; 5-Methylthio-D-ribose; Biotin.
Boundary reactions, extracellular space, both ways: meso-2,6-Diaminoheptanedioate; 2-Dehydro-3-deoxy-D-gluconate; 2-Hydroxyphenylacetate; 4-Aminobutanoate; L-cysteate(1-); Acetate; Acetoacetate; N-acetyl-D-glucosamine; cis-Aconitate; Adenosylcobalamin; 2-Oxoglutarate; L-alanyl-L-aspartate; L-alanyl-L-glutamine; L-alanyl-L-glutamate; L-alanylglycine; L-alanyl-L-histidine; L-alanyl-L-leucine; L-alanyl-L-threonine; Allantoin; D-Arabinose; L-arabinose; Arbutin; arsenite; arsenate; L-aspartate; (R)-3-hydroxybutyrate; Biotin; Butyrate; butanesulfonate; benzoate; Benzamide; calcium(2+); Cob(I)alamin; Cob(II)alamin; Cadmium; cellobiose; L-cysteinylglycine; Choline; Citrate; Chloride; Carbon dioxide; Co2+; cytosine; Cu2+; 2,3-dihydroxicinnamic acid; 3-(2,3-Dihydroxyphenyl)propanoate; 2-deoxy-D-ribose; ethanesulfonate; Fe2+; Fe3+; Ferrichrome; D-Fructose; Fumarate; D-Galactonate; galactitol; D-Glucosamine; glycolaldehyde; D-glucose; D-gluconate; L-glutamine; L-glutamate; Glycyl-L-asparagine; Glycyl-L-aspartate; glycine betaine; Glycerol 3-phosphate; Gly-Cys; Glycyl-L-glutamine; Glycyl-L-glutamate; Glycylleucine; Glycyl-L-methionine; Glycylphenylalanine; Glycylproline; Glycyl-L-tyrosine; proton; Water; Hexadecanoate (n-C16:0); hexanesulfonate; Hg2+; L-histidine; Hypoxanthine; L-isoleucine; Isethionic acid; Isovalerate, 3-Methylbutanoate; potassium; D-lactate; L-lactate; L-leucine; L-lysine; L-malate; Maltose; D-Mannose; D-Methionine; L-methionine; L-methionyl-L-alanine; L-methionine-R-sulfoxide; L-Methionine Sulfoxide; magnesium; Mn2+; D-Mannitol; 3-(n-Morpholino)Propanesulfonic Acid; Menaquinone 7; methanesulfonate; Nitrous oxide; Sodium; Ammonium; Nitric oxide; Nitrite; Nitrate; O2; octadecanoate (n-C18:0); oxalate(2-); phenylacetate; Lead; L-phenylalanine; Protoheme; keto-phenylpyruvate; hydrogenphosphate; Propionate; Diphosphate; L-proline; Putrescine; D-ribose; Salicin; D-glucitol; L-serine; sulfate; Spermidine; Succinate; Sucrose; sulfoacetate; Taurine; Thiamin; Trehalose; thiosulfate(2-); tetradecanoate (n-C14:0); uracil; L-valine; Xanthine; aldehydo-D-xylose; Zinc.
Boundary reactions, cytosol, both ways: Produced biomass.

Genes: ERR2221246.contigs.RAST.CDS.4439, ERR2221246.contigs.RAST.CDS.1547, ERR2221246.contigs.RAST.CDS.3718, ERR2221246.contigs.RAST.CDS.402, ERR2221246.contigs.RAST.CDS.4159, ERR2221246.contigs.RAST.CDS.859, ERR2221246.contigs.RAST.CDS.6056, ERR2221246.contigs.RAST.CDS.4369, ERR2221246.contigs.RAST.CDS.2979, ERR2221246.contigs.RAST.CDS.5349, ERR2221246.contigs.RAST.CDS.1403, ERR2221246.contigs.RAST.CDS.496, ERR2221246.contigs.RAST.CDS.543, ERR2221246.contigs.RAST.CDS.5377, ERR2221246.contigs.RAST.CDS.403, ERR2221246.contigs.RAST.CDS.401, ERR2221246.contigs.RAST.CDS.1065, ERR2221246.contigs.RAST.CDS.545, ERR2221246.contigs.RAST.CDS.663, ERR2221246.contigs.RAST.CDS.4161, ERR2221246.contigs.RAST.CDS.515, ERR2221246.contigs.RAST.CDS.1058, ERR2221246.contigs.RAST.CDS.2955, ERR2221246.contigs.RAST.CDS.400, ERR2221246.contigs.RAST.CDS.4014, ERR2221246.contigs.RAST.CDS.650, ERR2221246.contigs.RAST.CDS.4208, ERR2221246.contigs.RAST.CDS.2957, ERR2221246.contigs.RAST.CDS.1917, ERR2221246.contigs.RAST.CDS.2126, ERR2221246.contigs.RAST.CDS.649, ERR2221246.contigs.RAST.CDS.39, ERR2221246.contigs.RAST.CDS.2946, ERR2221246.contigs.RAST.CDS.50, ERR2221246.contigs.RAST.CDS.4481, ERR2221246.contigs.RAST.CDS.2951, ERR2221246.contigs.RAST.CDS.2925, ERR2221246.contigs.RAST.CDS.2956, ERR2221246.contigs.RAST.CDS.3003, ERR2221246.contigs.RAST.CDS.1029, ERR2221246.contigs.RAST.CDS.3163, ERR2221246.contigs.RAST.CDS.1231, ERR2221246.contigs.RAST.CDS.2948, ERR2221246.contigs.RAST.CDS.2437, ERR2221246.contigs.RAST.CDS.3682, ERR2221246.contigs.RAST.CDS.661, ERR2221246.contigs.RAST.CDS.2950, ERR2221246.contigs.RAST.CDS.4478, ERR2221246.contigs.RAST.CDS.2943, ERR2221246.contigs.RAST.CDS.3258, ERR2221246.contigs.RAST.CDS.4424, ERR2221246.contigs.RAST.CDS.5383, ERR2221246.contigs.RAST.CDS.3219, ERR2221246.contigs.RAST.CDS.1903, ERR2221246.contigs.RAST.CDS.2930, ERR2221246.contigs.RAST.CDS.41, ERR2221246.contigs.RAST.CDS.2874, ERR2221246.contigs.RAST.CDS.526, ERR2221246.contigs.RAST.CDS.2929, ERR2221246.contigs.RAST.CDS.836, ERR2221246.contigs.RAST.CDS.52, ERR2221246.contigs.RAST.CDS.2949, ERR2221246.contigs.RAST.CDS.523, ERR2221246.contigs.RAST.CDS.3559, ERR2221246.contigs.RAST.CDS.2438, ERR2221246.contigs.RAST.CDS.2921, ERR2221246.contigs.RAST.CDS.1905, ERR2221246.contigs.RAST.CDS.2920, ERR2221246.contigs.RAST.CDS.2958, ERR2221246.contigs.RAST.CDS.3164, ERR2221246.contigs.RAST.CDS.510, ERR2221246.contigs.RAST.CDS.2945, ERR2221246.contigs.RAST.CDS.3259, ERR2221246.contigs.RAST.CDS.4480, ERR2221246.contigs.RAST.CDS.3162, ERR2221246.contigs.RAST.CDS.2922, ERR2221246.contigs.RAST.CDS.2927, ERR2221246.contigs.RAST.CDS.2944, ERR2221246.contigs.RAST.CDS.5441, ERR2221246.contigs.RAST.CDS.839, ERR2221246.contigs.RAST.CDS.2119, ERR2221246.contigs.RAST.CDS.2923, ERR2221246.contigs.RAST.CDS.2125, ERR2221246.contigs.RAST.CDS.2924, ERR2221246.contigs.RAST.CDS.2141, ERR2221246.contigs.RAST.CDS.2960, ERR2221246.contigs.RAST.CDS.2926, ERR2221246.contigs.RAST.CDS.4406, ERR2221246.contigs.RAST.CDS.4317, ERR2221246.contigs.RAST.CDS.1902, ERR2221246.contigs.RAST.CDS.5187, ERR2221246.contigs.RAST.CDS.497, ERR2221246.contigs.RAST.CDS.2928, ERR2221246.contigs.RAST.CDS.51, ERR2221246.contigs.RAST.CDS.2947, ERR2221246.contigs.RAST.CDS.2952, ERR2221246.contigs.RAST.CDS.1904, ERR2221246.contigs.RAST.CDS.4042, ERR2221246.contigs.RAST.CDS.2959, ERR2221246.contigs.RAST.CDS.495, ERR2221246.contigs.RAST.CDS.4442, ERR2221246.contigs.RAST.CDS.49, ERR2221246.contigs.RAST.CDS.521, ERR2221246.contigs.RAST.CDS.3114, ERR2221246.contigs.RAST.CDS.4893, ERR2221246.contigs.RAST.CDS.48, ERR2221246.contigs.RAST.CDS.2494, ERR2221246.contigs.RAST.CDS.399, ERR2221246.contigs.RAST.CDS.4222

Subsystem: Exchange/demand reaction